A KEGG organism pathway
Organism: Bacillus xiamenensis (Prokaryotes > Bacteria > Bacilli > Bacillus)
Genes are placed on KEGG's reference pathway by orthology. The organism may not use every step.

Reaction sequence 1 (genes listed for only part of it)
(1) Triacylglycerol => 1,2-Diacyl-sn-glycerol. Triacylglycerol + H2O <=> 1,2-Diacyl-sn-glycerol + Fatty acid (R02250, EC 3.1.1.3). Catalysed by triacylglycerol lipase: BK049_13955.
(2) 1,2-Diacyl-sn-glycerol => 1-Acylglycerol. 1,2-Diacyl-sn-glycerol + H2O <=> 1-Acylglycerol + Fatty acid (R02687, EC 3.1.1.3). Catalysed by triacylglycerol lipase: BK049_13955.
(3) 1-Acylglycerol => Glycerol. Reaction R01351. No gene is listed for this step.

Further reactions
- 1-Acyl-sn-glycerol 3-phosphate => Phosphatidate. Phosphatidate + CoA <=> 1-Acyl-sn-glycerol 3-phosphate + Acyl-CoA (R02241, EC 2.3.1.51). Catalysed by 1-acyl-sn-glycerol-3-phosphate acyltransferase: BK049_03420, BK049_17355.
- Glycerol => sn-Glycerol 3-phosphate. ATP + Glycerol <=> ADP + sn-Glycerol 3-phosphate (R00847, EC 2.7.1.30). Catalysed by glycerol kinase: BK049_03505.
- Acyl phosphate + sn-Glycerol 3-phosphate => 1-Acyl-sn-glycerol 3-phosphate. Acyl phosphate + sn-Glycerol 3-phosphate <=> 1-Acyl-sn-glycerol 3-phosphate + Orthophosphate (R12241, EC 2.3.1.275). Catalysed by acyl phosphate:glycerol-3-phosphate acyltransferase: BK049_18100.
- 1,2-Diacyl-sn-glycerol => Phosphatidate. ATP + 1,2-Diacyl-sn-glycerol <=> ADP + Phosphatidate (R02240, EC 2.7.1.107). Catalysed by diacylglycerol kinase (ATP): BK049_04620.
- 1,2-Diacyl-sn-glycerol => 3-D-Glucosyl-1,2-diacylglycerol. UDP-glucose + 1,2-Diacyl-sn-glycerol <=> UDP + 3-D-Glucosyl-1,2-diacylglycerol (R02689, EC 2.4.1.315). Catalysed by processive 1,2-diacylglycerol beta-glucosyltransferase: BK049_17290.
- 3-D-Glucosyl-1,2-diacylglycerol => Diglucosyldiacylglycerol. 3-D-Glucosyl-1,2-diacylglycerol + UDP-glucose <=> Diglucosyldiacylglycerol + UDP (R04377, EC 2.4.1.315). Catalysed by processive 1,2-diacylglycerol beta-glucosyltransferase: BK049_17290.
- Diglucosyldiacylglycerol => Glycerophosphoglycoglycerolipid. Phosphatidylglycerol + Diglucosyldiacylglycerol <=> 1,2-Diacyl-sn-glycerol + Glycerophosphoglycoglycerolipid (R05081, EC 2.7.8.20). Catalysed by lipoteichoic acid synthase: BK049_03735, BK049_04345, BK049_12045, BK049_15855.
- Digalactosyl-diacylglycerol => 1,2-Diacyl-3-beta-D-galactosyl-sn-glycerol. Digalactosyl-diacylglycerol + H2O <=> 1,2-Diacyl-3-beta-D-galactosyl-sn-glycerol + D-Galactose (R04470, EC 3.2.1.22). Catalysed by alpha-galactosidase: BK049_18060.
- alpha-Kojibiosyldiacylglycerol => Glycerophosphoglycoglycerolipid. Phosphatidylglycerol + alpha-Kojibiosyldiacylglycerol <=> 1,2-Diacyl-sn-glycerol + Glycerophosphoglycoglycerolipid (R10849, EC 2.7.8.20). Catalysed by lipoteichoic acid synthase: BK049_03735, BK049_04345, BK049_12045, BK049_15855.
- D-Glyceraldehyde <=> D-Glycerate. D-Glyceraldehyde + NAD+ + H2O <=> D-Glycerate + NADH + H+ (R01752, EC 1.2.1.3). Catalysed by aldehyde dehydrogenase (NAD+): BK049_09700, BK049_17635, BK049_17985.
- D-Glycerate => 2-Phospho-D-glycerate. D-Glycerate + ATP <=> 2-Phospho-D-glycerate + ADP (R08572, EC 2.7.1.165). Catalysed by glycerate 2-kinase: BK049_08820.
- Acyl-[acyl-carrier protein] => Acyl phosphate. Acyl-[acyl-carrier protein] + Orthophosphate <=> Acyl phosphate + Acyl-carrier protein (R12240, EC 2.3.1.274). Catalysed by phosphate acyltransferase: BK049_00635.

The pathway described above: Glycerolipid metabolism - Bacillus xiamenensis
KEGG pathway bxi00561
Class: Metabolism > Lipid metabolism
